Nucleotide metabolism > purines > phosphotransfers > adenylate kinase
Aquilegia oxysepala, MapMan bin assignment (PLAZA 5.0)

Identifier: 6.1.4.1
Parent bin: Nucleotide metabolism > purines > phosphotransfers

Genes assigned to this bin (7):
Aqoxy2G01887 Aqoxy5G03471 Aqoxy4G03160 Aqoxy5G02631 Aqoxy3G01488 Aqoxy3G01479 Aqoxy7G02296
